Serotonin biosynthesis in Rhipidura dahli

Class: Aromatic compound metabolism. Proteins placed by automatic annotation (unreviewed entries).

Sub-pathway: serotonin from L-tryptophan
Step 1 of 2: tryptophan 5-monooxygenase (EC 1.14.16.4). Genes: Tph2 (RHIDAH_R07511, A0A7K9VXJ8), Tph1 (RHIDAH_R00799, A0A7K9WN90)
  (6R)-L-erythro-5,6,7,8-tetrahydrobiopterin + L-tryptophan + O2 = 5-hydroxy-L-tryptophan + (4aS,6R)-4a-hydroxy-L-erythro-5,6,7,8-tetrahydrobiopterin [RHEA:16709]
